Tartrate degradation in Martinezella jaguaris

Class: Carbohydrate acid metabolism. Proteins placed by automatic annotation (unreviewed entries).

Sub-pathway: 2-hydroxy-3-oxosuccinate from L-tartrate
Step 1 of 1: tartrate dehydrogenase (EC 1.1.1.93); tartrate decarboxylase (EC 4.1.1.73); D-malate dehydrogenase (decarboxylating) (EC 1.1.1.83). Genes: CCGE525_30470 (A0A387G523)
  (2R,3S)-tartrate + NAD(+) = 2-hydroxy-3-oxosuccinate + NADH + H(+) [RHEA:16457]
  (2R,3R)-tartrate + H(+) = (R)-glycerate + CO2 [RHEA:13317]
  (R)-malate + NAD(+) = pyruvate + CO2 + NADH [RHEA:18365]
  (2R,3R)-tartrate + NAD(+) = 2-hydroxy-3-oxosuccinate + NADH + H(+) [RHEA:15209]
  tartrate + NAD(+) = 2-hydroxy-3-oxosuccinate + NADH + H(+) [RHEA:18853]
Step 1 of 1: tartrate dehydrogenase (EC 1.1.1.93); tartrate decarboxylase (EC 4.1.1.73); D-malate dehydrogenase (decarboxylating) (EC 1.1.1.83). Genes: CCGE525_28090 (A0A387G8I3)
  tartrate + NAD(+) = 2-hydroxy-3-oxosuccinate + NADH + H(+) [RHEA:18853]
  (2R,3S)-tartrate + NAD(+) = 2-hydroxy-3-oxosuccinate + NADH + H(+) [RHEA:16457]
  (2R,3R)-tartrate + H(+) = (R)-glycerate + CO2 [RHEA:13317]
  (2R,3R)-tartrate + NAD(+) = 2-hydroxy-3-oxosuccinate + NADH + H(+) [RHEA:15209]
  (R)-malate + NAD(+) = pyruvate + CO2 + NADH [RHEA:18365]
